Reactions with no subsystem in unclassified Butyricimonas (metagenomic species pangenome msp_0191) (part 3 of 3)
Subsystem of Gut microbiome atlas model msp_0191, a genome-scale metabolic model of unclassified Butyricimonas (metagenomic species pangenome msp_0191). It holds 567 reactions.

366. murein crosslinking transpeptidase 1A:(A2pm->D-ala) (periplasm) (rxn08889)
   three linked disacharide pentapeptide murein units (uncrosslinked, middle of chain) <=> 2 D-Alanine + three disacharide linked murein units (pentapeptide crosslinked tetrapeptide (A2pm->D-ala) tetrapeptide corsslinked tetrapeptide (A2pm->D-ala)) (middle of chain)  (cytosol)

367. murein D,D-carboxypeptidase (murein5px4p) (periplasm) (rxn08890), EC 3.4.16.4
   H2O + two disacharide linked murein units, pentapeptide crosslinked tetrapeptide (A2pm->D-ala) (middle of chain) <=> D-Alanine + two disacharide linked murein units, tetrapeptide corsslinked tetrapeptide (A2pm->D-ala) (middle of chain)  (cytosol)

368. murein D,D-carboxypeptidase (murein5px4px4p) (periplasm) (rxn08891), EC 3.4.16.4
   H2O + three disacharide linked murein units (pentapeptide crosslinked tetrapeptide (A2pm->D-ala) tetrapeptide corsslinked tetrapeptide (A2pm->D-ala)) (middle of chain) <=> D-Alanine + three disacharide linked murein units (tetrapeptide crosslinked tetrapeptide (A2pm->D-ala) & tetrapeptide corsslinked tetrapeptide (A2pm->D-ala)) (middle of chain)  (cytosol)

369. murein D,D-carboxypeptidase (murein5p5p) (periplasm) (rxn08892), EC 3.4.16.4
   H2O + two linked disacharide pentapeptide murein units (uncrosslinked, middle of chain) <=> D-Alanine + two linked disacharide pentapeptide and tetrapeptide murein units (uncrosslinked, middle of chain)  (cytosol)

370. murein D,D-carboxypeptidase (murein5p4p) (periplasm) (rxn08893), EC 3.4.16.4
   H2O + two linked disacharide pentapeptide and tetrapeptide murein units (uncrosslinked, middle of chain) <=> D-Alanine + two linked disacharide tetrapeptide murein units (uncrosslinked, middle of chain)  (cytosol)

371. murein D,D-carboxypeptidase (murein5p3p) (periplasm) (rxn08894), EC 3.4.16.4
   H2O + two linked disacharide pentapeptide and tripeptide murein units (uncrosslinked, middle of chain) <=> D-Alanine + two linked disacharide tetrapeptide and tripeptide murein units (uncrosslinked, middle of chain)  (cytosol)

372. murein L,D-carboxypeptidase (murein4p4p) (periplasm) (rxn08927), EC 3.4.17.13
   H2O + two linked disacharide tetrapeptide murein units (uncrosslinked, middle of chain) <=> D-Alanine + two linked disacharide tetrapeptide and tripeptide murein units (uncrosslinked, middle of chain)  (cytosol)

373. murein L,D-carboxypeptidase (murein4p3p) (periplasm) (rxn08929), EC 3.4.17.13
   H2O + two linked disacharide tetrapeptide and tripeptide murein units (uncrosslinked, middle of chain) <=> D-Alanine + two linked disacharide tripeptide murein units (uncrosslinked, middle of chain)  (cytosol)

374. D-alanine-poly(phosphoribitol) ligase (rxn10191), EC 6.1.1.13
   45 ATP + 45 D-Alanine + Prenol-45n teichoic acid => 45 PPi + 45 AMP + Prenol-45n teichoic acid-alanine substituted  (cytosol)

375. murein D,D-endopeptidase (murein5px4p) (periplasm) (rxn08897)
   H2O + two disacharide linked murein units, pentapeptide crosslinked tetrapeptide (A2pm->D-ala) (middle of chain) <=> two linked disacharide pentapeptide and tetrapeptide murein units (uncrosslinked, middle of chain)  (cytosol)

376. 5'-ribonucleotide phosphohydrolase (rxn05050), EC 3.1.3.5
   H2O + 5'-Ribonucleotide => Phosphate + H+ + Ribonucleoside  (cytosol)

377. FACOAL140(ISO) (rxn05247), EC 6.2.1.3
   ATP + CoA + H+ + fa1 => PPi + AMP + fa1coa  (cytosol)

378. FACOAL150(anteiso) (rxn05248), EC 6.2.1.3
   ATP + CoA + H+ + fa4 => PPi + AMP + fa4coa  (cytosol)

379. FACOAL150(ISO) (rxn05249), EC 6.2.1.3
   ATP + CoA + H+ + fa3 => PPi + AMP + fa3coa  (cytosol)

380. FACOAL160(ISO) (rxn05250), EC 6.2.1.3
   ATP + CoA + H+ + fa6 => PPi + AMP + fa6coa  (cytosol)

381. FACOAL170(anteiso) (rxn05251), EC 6.2.1.3
   ATP + CoA + H+ + fa12 => PPi + AMP + fa12coa  (cytosol)

382. FACOAL170(ISO) (rxn05252), EC 6.2.1.3
   ATP + CoA + H+ + fa11 => PPi + AMP + fa11coa  (cytosol)

383. Chloride:hydrogen-peroxide oxidoreductase (rxn05762), EC 1.11.1.10
   H2O2 + 2 Cl- + 2 RH <=> 2 H2O + 2 RCl  (cytosol)

384. chloride:hydrogen-peroxide oxidoreductase (rxn13963), EC 1.11.1.10
   H2O2 + Cl- + RH <=> 2 H2O + RCl  (cytosol)

385. Aldehyde:NAD+ oxidoreductase (rxn05853), EC 1.2.1.3
   H2O + NAD + RCHO => NADH + Carboxylic acid + 2 H+  (cytosol)

386. Secondary_alcohol:NAD+ oxidoreductase (rxn05872), EC 1.1.1.1
   NADH + H+ + Ketone => NAD + Secondary alcohol  (cytosol)

387. primary_alcohol:NADP+ oxidoreductase (rxn05873), EC 1.1.1.2, 1.1.1.71
   NADPH + H+ + RCHO => NADP + 1-Alcohol  (cytosol)

388. Orthophosphoric-monoester phosphohydrolase (alkaline optimum) (rxn05874), EC 3.1.3.1, 3.1.3.2
   H2O + Phosphate monoester => Phosphate + Alcohol + H+  (cytosol)

389. Carboxylic-ester hydrolase (rxn05878), EC 3.1.1.1
   H2O + Carboxylic ester => Carboxylic acid + Alcohol + H+  (cytosol)

390. Dethiobiotin:sulfur sulfurtransferase (rxn05927), EC 2.8.1.6
   2 S-Adenosyl-L-methionine + S + Dethiobiotin => 2 L-Methionine + BIOT + 2 5'-Deoxyadenosine  (cytosol)

391. L-Histidinal:NAD+ oxidoreductase (rxn05934), EC 1.1.1.23
   2 NADH + H+ + L-Histidine => H2O + 2 NAD + L-Histidinal  (cytosol)

392. 2-Lysophosphatidylcholine acylhydrolase (rxn05962), EC 3.1.1.5
   2 H2O + Lecithin => 2 Carboxylic acid + 2 H+ + Glycerophosphocholine  (cytosol)

393. Phosphatidylcholine 2-acylhydrolase (rxn05965), EC 3.1.1.4
   H2O + Lecithin => Carboxylic acid + H+ + 2-Lysolecithin  (cytosol)

394. Phosphatidylcholine 1-acylhydrolase (rxn05966), EC 3.1.1.32
   H2O + Lecithin => Carboxylic acid + H+ + 3-Lysolecithin  (cytosol)

395. 2-Acyl-sn-glycero-3-phosphocholine acylhydrolase (rxn01982), EC 3.1.1.5
   H2O + 3-Lysolecithin => Carboxylic acid + H+ + Glycerophosphocholine  (cytosol)

396. (S)-2-Hydroxy-acid:oxygen 2-oxidoreductase (rxn05979), EC 1.1.3.15
   O2 + (S)-2-Hydroxyacid => H2O2 + 2-Oxo acid  (cytosol)

397. rxn05778, EC 1.4.1.1, 1.4.1.2, 1.4.1.3, 1.4.1.4, 1.4.1.5, 1.4.1.7, 1.4.1.8, 1.4.1.9, 1.4.1.10, 1.4.1.12, 1.4.1.15, 1.4.1.19, 1.4.1.20
   NADH + NH3 + 2-Oxo acid => H2O + NAD + alpha-Amino acid  (cytosol)

398. rxn05779, EC 1.4.1.1, 1.4.1.2, 1.4.1.3, 1.4.1.4, 1.4.1.5, 1.4.1.7, 1.4.1.8, 1.4.1.9, 1.4.1.10, 1.4.1.12, 1.4.1.15, 1.4.1.19, 1.4.1.20
   NADPH + NH3 + 2-Oxo acid => H2O + NADP + alpha-Amino acid  (cytosol)

399. L-Ornithine:2-oxo-acid aminotransferase (rxn05981), EC 2.6.1.13
   Ornithine + 2-Oxo acid <=> H+ + L-Glutamate5-semialdehyde + L-Amino acid  (cytosol)

400. glutamate-5-semialdehyde dehydrogenase (rxn09412), EC 1.2.1.41
   NADH + L-Glutamyl 5-phosphate <=> NAD + Phosphate + L-Glutamate5-semialdehyde  (cytosol)

401. acyl-[acyl-carrier-protein]:NAD+ oxidoreductase (rxn05994), EC 1.3.1.9
   NADH + H+ + trans-2,3-Dehydroacyl-[acyl-carrier protein] => NAD + Acyl-[acyl-carrier protein]  (cytosol)

402. Acyl-[acyl-carrier protein]:NADP+ oxidoreductase (A-specific) (rxn05995), EC 1.3.1.10, 1.3.1.39
   NADPH + H+ + trans-2,3-Dehydroacyl-[acyl-carrier protein] => NADP + Acyl-[acyl-carrier protein]  (cytosol)

403. NADH:ubiquinone oxidoreductase (rxn06108), EC 1.6.5.3
   NADH + H+ + Q => NAD + QH2  (cytosol)

404. Protein-tyrosine-phosphate phosphohydrolase (rxn06182), EC 3.1.3.48
   H2O + Protein tyrosine phosphate => Phosphate + H+ + Protein tyrosine  (cytosol)

405. ATP:protein-L-histidine N(pi)-phosphotransferase (rxn06197), EC 2.7.13.1
   ADP + H+ + Protein N-pros-phosphohistidine => ATP + Protein histidine  (cytosol)

406. UDP-N-acetyl-D-glucosamine:phosphatidylinositol (rxn06209), EC 2.4.1.198
   UDP-N-acetylglucosamine + 1-Phosphatidyl-myo-inositol <=> UDP + N-Acetyl-D-glucosaminylphosphatidylinositol  (cytosol)

407. Hydorogen-peroxide:hydrogen-peroxide oxidoreductase (rxn06212), EC 1.11.1.6
   2 O2 + 2 3-Hydroxyanthranilate => 2 H2O2 + 2 H+ + Cinnavalininate  (cytosol)

408. N-Acyl-D-glucosamine 6-phosphate 2-epimerase (rxn06240), EC 5.1.3.9
   N-Acyl-D-mannosamine 6-phosphate <=> N-Acyl-D-glucosamine 6-phosphate  (cytosol)

409. rxn06285, EC 2.1.1.72
   S-Adenosyl-L-methionine + DNA adenine => S-Adenosyl-homocysteine + H+ + DNA 6-methylaminopurine  (cytosol)

410. tRNA-uridine uracilmutase (rxn06298), EC 5.4.99.12
   tRNA uridine => tRNA pseudouridine  (cytosol)

411. Plasmenylcholine 2-acylhydrolase (rxn06312), EC 3.1.1.4
   H2O + Plasmenylcholine => H+ + 1-Alkenylglycerophosphocholine + Alkanate  (cytosol)

412. 1-(1-Alkenyl)-sn-glycero-3-phosphocholine acylhydrolase (rxn03102), EC 3.1.1.5
   H2O + 1-Alkenylglycerophosphocholine => H+ + Glycerophosphocholine + Alkenate  (cytosol)

413. alpha-L-fucoside fucohydrolase (rxn06328), EC 3.2.1.51
   H2O + alpha-L-Fucoside => Alcohol + L-Fucose  (cytosol)

414. (3R)-3-Hydroxyacyl-CoA hydro-lyase (rxn06347), EC 4.2.1.17
   (R)-3-Hydroxyacyl-CoA <=> H2O + cis-2,3-Dehydroacyl-CoA  (cytosol)

415. S-Adenosyl-L-methionine:unsaturated-phospholipid methyltransferase (rxn06373), EC 2.1.1.79
   S-Adenosyl-L-methionine + Phospholipid olefinic fatty acid => S-Adenosyl-homocysteine + H+ + Phospholipid cyclopropane fatty acid  (cytosol)

416. rxn06394, EC 3.2.1.18
   H2O + GM3 => Neu5Ac + LacCer  (cytosol)

417. tRNA-guanine:queuine tRNA-ribosyltransferase (rxn06485), EC 2.4.2.29
   Base Q + tRNA guanine => H+ + Guanine + tRNA queuine  (cytosol)

418. Monocarboxylic acid amide amidohydrolase (rxn06522), EC 3.5.1.4
   H2O + Monocarboxylic acid amide => NH3 + Carboxylic acid  (cytosol)

419. NADH:protein-disulfide oxidoreductase (rxn06525), EC 1.8.1.8
   NAD + Protein dithiol => NADH + H+ + Protein disulfide  (cytosol)

420. NADPH:protein-disulfide oxidoreductase (rxn06526), EC 1.8.1.8
   NADP + Protein dithiol <=> NADPH + H+ + Protein disulfide  (cytosol)

421. UDPglucose:poly(glycerol-phosphate) alpha-D-glucosyltransferase (rxn06565), EC 2.4.1.52
   UDP-glucose + (Glycerophosphate)n <=> UDP + alpha-D-Glucosylpoly(glycerol phosphate)  (cytosol)

422. S-(2-Hydroxyacyl)glutathione hydrolase (rxn06584), EC 3.1.2.6
   H2O + S-(2-Hydroxyacyl)glutathione => GSH + 2-Hydroxy carboxylate  (cytosol)

423. arsenate reductase (rxn08171), EC 1.20.4.1
   2 GSH + 2 H+ + Arsenate <=> H2O + Oxidized glutathione + Arsenite  (cytosol)

424. glutathione:NAD+ oxidoreductase (rxn00070), EC 1.8.1.7
   NADH + H+ + Oxidized glutathione => NAD + 2 GSH  (cytosol)

425. Aminoacyl-tRNA aminoacylhydrolase (rxn06624), EC 3.1.1.29
   H2O + N-Substituted aminoacyl-tRNA => H+ + tRNA + N-Substituted amino acid  (cytosol)

426. Digalactosyl-diacylglycerol galactohydrolase (rxn06701), EC 3.2.1.22
   H2O + DGDG => Galactose + MGDG  (cytosol)

427. rxn06760, EC 3.2.1.18
   H2O + GD1a => Neu5Ac + GM1  (cytosol)

428. D-Galactosyl-N-acetyl-D-galactosaminyl-(N-acetylneuraminyl)-D- (rxn06751), EC 3.2.1.23
   H2O + GM1 => Galactose + GM2  (cytosol)

429. rxn06752, EC 3.2.1.18
   H2O + GM2 => Neu5Ac + GA2  (cytosol)

430. Cyanoglycoside glucohydrolase (rxn06823), EC 3.2.1.21
   H2O + Cyanoglycoside => D-Glucose + Cyanohydrin  (cytosol)

431. rxn06889, EC 1.1.1.1
   cis-3-Chloro-2-propene-1-ol => 2 H+ + cis-3-Chloroallyl aldehyde  (cytosol)

432. Formyl-L-methionyl peptide amidohydrolase (rxn06947), EC 3.5.1.88
   H2O + Formyl-L-methionyl peptide <=> Formate + H+ + Methionyl peptide  (cytosol)

433. rxn07056, EC 3.5.1.1, 3.5.1.2, 3.5.1.3, 3.5.1.4, 3.5.1.5, 3.5.1.6, 3.5.1.12, 3.5.1.19, 3.5.1.20, 3.5.1.29, 3.5.1.30, 3.5.1.35, 3.5.1.38, 3.5.1.42, 3.5.1.43, 3.5.1.44
   H2O + Amide => NH3 + Carboxylic acid  (cytosol)

434. rxn07059, EC 3.5.3.5, 3.5.3.6, 3.5.3.9, 3.5.3.12, 3.5.3.13
   NH3 + Amide => H2O + H+ + Amidines  (cytosol)

435. NADH:quinone oxidoreductase (rxn07251), EC 1.6.5.2
   NADH + H+ + Chinone => NAD + Quinol  (cytosol)

436. rxn07310, EC 2.5.1.46
   [enzyme]-lysine + Dehydrospermidine <=> 1,3-Propanediamine + N-(4-Aminobutylidene)-[enzyme]-lysine  (cytosol)

437. Spermidine:eIF5A-lysine 4-aminobutyltransferase (rxn06900), EC 2.5.1.46
   Spermidine + [enzyme]-lysine <=> H+ + 1,3-Propanediamine + [eIF5A-precursor]-deoxyhypusine  (cytosol)

438. rxn07309, EC 2.5.1.46
   NADH + H+ + N-(4-Aminobutylidene)-[enzyme]-lysine => NAD + [eIF5A-precursor]-deoxyhypusine  (cytosol)

439. rxn07846, EC 4.6.1.-
   2 GTP <=> 2 PPi + cdiGMP  (cytosol)

440. 3-oxoacyl-[acyl-carrier-protein] reductase (n-C12:1) (rxn07987), EC 1.1.1.100
   NADPH + H+ + 3-oxo-cis-dodec-5-enoyl-[acyl-carrier protein] => NADP + (R)-3-hydroxy-cis-dodec-5-enoyl-[acyl-carrier protein]  (cytosol)

441. 3-oxoacyl-[acyl-carrier-protein] reductase (n-C14:1) (rxn07989), EC 1.1.1.100
   NADPH + H+ + 3-oxo-cis-myristol-7-eoyl-[acyl-carrier protein] => NADP + (R)-3-hydroxy-cis-myristol-7-eoyl-[acyl-carrier protein]  (cytosol)

442. 3-oxoacyl-[acyl-carrier-protein] reductase (n-C16:1) (rxn07991), EC 1.1.1.100
   NADPH + H+ + 3-oxo-cis-palm-9-eoyl-[acyl-carrier protein] => NADP + (R)-3-hydroxy-cis-palm-9-eoyl-[acyl-carrier protein]  (cytosol)

443. 3-oxoacyl-[acyl-carrier-protein] reductase (n-C18:0) (rxn07992), EC 1.1.1.100
   NADPH + H+ + 3-Oxooctadecanoyl-[acyl-carrier protein] => NADP + R-3-Hydroxyoctadecanoyl-acyl-carrierprotein-  (cytosol)

444. 3-oxoacyl-[acyl-carrier-protein] reductase (n-C18:1) (rxn07993), EC 1.1.1.100
   NADPH + H+ + 3-oxo-cis-vacc-11-enoyl-[acyl-carrier protein] => NADP + (R)-3-hydroxy-cis-vacc-11-enoyl-[acyl-carrier protein]  (cytosol)

445. 3-oxoacyl-[acyl-carrier-protein] reductase (n-C4:0) (rxn07994), EC 1.1.1.100
   NADPH + H+ + Acetoacetyl-ACP => NADP + (R)-3-Hydroxyacyl-[acyl-carrier protein]  (cytosol)

446. 4-amino-2-methyl-5-phosphomethylpyrimidine synthetase (rxn08131)
   H2O + NAD + AIR => NADH + 2 Formate + 4 H+ + 4-Amino-5-phosphomethyl-2-methylpyrimidine  (cytosol)

447. Biotin synthase (rxn08180), EC 2.8.1.6
   S-Adenosyl-L-methionine + S + Dethiobiotin => L-Methionine + H+ + BIOT + 5'-Deoxyadenosine  (cytosol)

448. diacylglycerol kinase (n-C12:0) (rxn08294), EC 2.7.1.107
   ATP + 1,2-Diacyl-sn-glycerol didodecanoyl => ADP + 1,2-didodecanoyl-sn-glycerol 3-phosphate  (cytosol)

449. diacylglycerol kinase (n-C14:0) (rxn08295), EC 2.7.1.107
   ATP + 1,2-Diacyl-sn-glycerol ditetradecanoyl => ADP + 1,2-ditetradecanoyl-sn-glycerol 3-phosphate  (cytosol)

450. diacylglycerol kinase (n-C14:1) (rxn08296), EC 2.7.1.107
   ATP + 1,2-Diacyl-sn-glycerol ditetradec-7-enoyl => ADP + 1,2-ditetradec-7-enoyl-sn-glycerol 3-phosphate  (cytosol)

451. diacylglycerol kinase (n-C16:0) (rxn08297), EC 2.7.1.107
   ATP + 1,2-Diacyl-sn-glycerol dihexadecanoyl => ADP + 1,2-dihexadecanoyl-sn-glycerol 3-phosphate  (cytosol)

452. diacylglycerol kinase (n-C16:1) (rxn08298), EC 2.7.1.107
   ATP + 1,2-Diacyl-sn-glycerol dihexadec-9-enoyl => ADP + 1,2-dihexadec-9-enoyl-sn-glycerol 3-phosphate  (cytosol)

453. diacylglycerol kinase (n-C18:0) (rxn08299), EC 2.7.1.107
   ATP + 1,2-Diacyl-sn-glycerol dioctadecanoyl => ADP + 1,2-dioctadecanoyl-sn-glycerol 3-phosphate  (cytosol)

454. diacylglycerol kinase (n-C18:1) (rxn08300), EC 2.7.1.107
   ATP + 1,2-Diacyl-sn-glycerol dioctadec-11-enoyl => ADP + 1,2-dioctadec-11-enoyl-sn-glycerol 3-phosphate  (cytosol)

455. enoyl-[acyl-carrier-protein] reductase (NADH) (n-C12:1) (rxn08386), EC 1.3.1.9
   NADH + H+ + trans-3-cis-5-dodecenoyl-[acyl-carrier protein] => NAD + cis-dodec-5-enoyl-[acyl-carrier protein]  (cytosol)

456. enoyl-[acyl-carrier-protein] reductase (NADPH) (n-C12:1) (rxn08387), EC 1.3.1.10
   NADPH + H+ + trans-3-cis-5-dodecenoyl-[acyl-carrier protein] => NADP + cis-dodec-5-enoyl-[acyl-carrier protein]  (cytosol)

457. enoyl-[acyl-carrier-protein] reductase (NADH) (n-C14:1) (rxn08390), EC 1.3.1.9
   NADH + H+ + trans-3-cis-7-myristoleoyl-[acyl-carrier protein] => NAD + Tetradecenoyl-ACP  (cytosol)

458. enoyl-[acyl-carrier-protein] reductase (NADPH) (n-C14:1) (rxn08391), EC 1.3.1.10
   NADPH + H+ + trans-3-cis-7-myristoleoyl-[acyl-carrier protein] => NADP + Tetradecenoyl-ACP  (cytosol)

459. enoyl-[acyl-carrier-protein] reductase (NADH) (n-C16:1) (rxn08394), EC 1.3.1.9
   NADH + H+ + trans-3-cis-9-palmitoleoyl-[acyl-carrier protein] => NAD + Hexadecenoyl-ACP  (cytosol)

460. enoyl-[acyl-carrier-protein] reductase (NADPH) (n-C16:1) (rxn08395), EC 1.3.1.10
   NADPH + H+ + trans-3-cis-9-palmitoleoyl-[acyl-carrier protein] => NADP + Hexadecenoyl-ACP  (cytosol)

461. enoyl-[acyl-carrier-protein] reductase (NADH) (n-C18:0) (rxn08396), EC 1.3.1.9
   NADH + H+ + trans-octadec-2-enoyl-[acyl-carrier protein] => NAD + Octadecanoyl-ACP  (cytosol)

462. enoyl-[acyl-carrier-protein] reductase (NADPH) (n-C18:0) (rxn08397), EC 1.3.1.10
   NADPH + H+ + trans-octadec-2-enoyl-[acyl-carrier protein] => NADP + Octadecanoyl-ACP  (cytosol)

463. enoyl-[acyl-carrier-protein] reductase (NADH) (n-C18:1) (rxn08398), EC 1.3.1.9
   NADH + H+ + trans-3-cis-11-vacceoyl-[acyl-carrier protein] => NAD + Octadecenoyl-ACP  (cytosol)

464. enoyl-[acyl-carrier-protein] reductase (NADPH) (n-C18:1) (rxn08399), EC 1.3.1.10
   NADPH + H+ + trans-3-cis-11-vacceoyl-[acyl-carrier protein] => NADP + Octadecenoyl-ACP  (cytosol)

465. 3-hydroxyacyl-CoA dehydratase (3-hydroxyoctadecanoyl-CoA) (rxn08413), EC 4.2.1.17
   H2O + (2E)-Octadecenoyl-CoA => (S)-3-Hydroxyoctadecanoyl-CoA  (cytosol)

466. fatty-acid-CoA ligase (decanoate transport via vectoral Co-A coupling) (rxn08448), EC 6.2.1.3
   ATP + CoA + H+ + Decanoate => PPi + AMP + Decanoyl-CoA  (cytosol)

467. fatty-acid-CoA ligase (hexanoate transport via vectoral Co-A coupling) (rxn08456), EC 6.2.1.3
   ATP + CoA + H+ + Hexanoate => PPi + AMP + Hexanoyl-CoA  (cytosol)

468. fatty-acid-CoA ligase (octanoate transport via vectoral Co-A coupling) (rxn08457), EC 6.2.1.3
   ATP + CoA + H+ + octanoate => PPi + AMP + Octanoyl-CoA  (cytosol)

469. Glycerophosphodiester phosphodiesterase (Glycerophosphoserine) (rxn08668), EC 3.1.4.46
   H2O + Glycerophosphoserine => L-Serine + Glycerol-3-phosphate  (cytosol)

470. Lysyl-tRNA synthetase (rxn08857), EC 6.1.1.6
   ATP + L-Lysine + H+ + tRNA(Lys) => PPi + AMP + L-Lysine-tRNA (Lys)  (cytosol)

471. murein L,D-carboxypeptidase (murein5px4p) (periplasm) (rxn08926), EC 3.4.17.13
   H2O + two disacharide linked murein units, pentapeptide crosslinked tetrapeptide (A2pm->D-ala) (middle of chain) <=> Ala-Ala + two disacharide linked murein units, tripeptide crosslinked tetrapeptide (A2pm->D-ala) (middle of chain)  (cytosol)

472. murein L,D-carboxypeptidase (murein5p5p) (periplasm) (rxn08928), EC 3.4.17.13
   H2O + two linked disacharide pentapeptide murein units (uncrosslinked, middle of chain) <=> Ala-Ala + two linked disacharide pentapeptide and tripeptide murein units (uncrosslinked, middle of chain)  (cytosol)

473. murein L,D-carboxypeptidase (murein5px3p) (periplasm) (rxn08930), EC 3.4.17.13
   H2O + two disacharide linked murein units, pentapeptide corsslinked tripeptide (A2pm->A2pm) (middle of chain) <=> Ala-Ala + two disacharide linked murein units, tripeptide crosslinked tripeptide (A2pm->A2pm) (middle of chain)  (cytosol)

474. 5'-nucleotidase (dIMP) (rxn09010), EC 3.1.3.5
   H2O + dIMP => Phosphate + H+ + Deoxyinosine  (cytosol)

475. Nucleoside triphosphate tripolyhydrolase (rxn09016), EC 3.1.5.1
   H2O + GTP => H+ + Guanosine + Triphosphate  (cytosol)

476. polyphosphate kinase (rxn09176), EC 2.7.4.1
   ATP + Phosphate + H+ <=> ADP + PPi  (cytosol)

477. UDP-N-acetyl-D-glucosamine pyrophosphohydrolase (periplasm) (rxn09341), EC 3.6.1.45
   H2O + UDP-N-acetylglucosamine => UMP + N-Acetyl-D-glucosamine1-phosphate  (cytosol)

478. N-acetyl-D-glucosamine 1-phosphatase (periplasm) (rxn08038), EC 3.1.3.10
   H2O + N-Acetyl-D-glucosamine1-phosphate => Phosphate + H+ + N-Acetyl-D-glucosamine  (cytosol)

479. ATP:N-acetyl-D-glucosamine 1-phosphotransferase (rxn13990), EC 2.7.1.162
   ATP + N-Acetyl-D-glucosamine <=> ADP + N-Acetyl-D-glucosamine1-phosphate  (cytosol)

480. UDPgalactose pyrophosphohydrolase (rxn09348), EC 3.6.1.45
   H2O + UDP-galactose => UMP + D-Galactose 1-phosphate  (cytosol)

481. D-galactose 1-phosphatase (rxn08571), EC 3.1.3.10
   H2O + D-Galactose 1-phosphate => Phosphate + H+ + Galactose  (cytosol)

482. UDP-D-glucuronate pyrophosphohydrolase (periplasm) (rxn09355), EC 3.6.1.45
   H2O + UDPglucuronate => UMP + D-Glucuronate 1-phosphate  (cytosol)

483. 1,4-alpha-glucan branching enzyme (rxn09399), EC 2.4.1.18
   Amylose <=> Glycogen  (cytosol)

484. cpd00155 phosphorylase (rxn05740), EC 2.4.1.1
   Phosphate + H+ + Glycogen <=> Glucose-1-phosphate + glycogen(n-1)  (cytosol)

485. glycogen phosphorylase (rxn10363), EC 2.4.1.1
   Phosphate + H+ + branching glycogen <=> Glucose-1-phosphate + glycogen(n-1)branch  (cytosol)

486. glycogen synthase (ADPGlc) (rxn08615), EC 2.4.1.21
   ADPglucose + glycogen(n-1) <=> ADP + Glycogen  (cytosol)

487. 1,4-alpha-glucan branching enzyme (glycogen -> bglycogen) (rxn08605), EC 2.4.1.18
   Glycogen <=> branching glycogen  (cytosol)

488. glycogen synthase (UDPGlc) (rxn09398), EC 2.4.1.11
   UDP-glucose + glycogen(n-1) <=> UDP + Glycogen  (cytosol)

489. fatty-acid--CoA ligase (n-C26:0), peroxisomal (rxn09445), EC 6.2.1.3
   ATP + CoA + H+ + hexacosanoate => PPi + AMP + Hexacosanoyl-CoA  (cytosol)

490. fatty-acid--CoA ligase (n-C24:0), peroxisomal (rxn09446), EC 6.2.1.3
   ATP + CoA + H+ + tetracosanoate => PPi + AMP + Lignoceroyl-CoA  (cytosol)

491. fatty-acid--CoA ligase (octadecynoate) (rxn09447), EC 6.2.1.3
   ATP + CoA + H+ + octadecynoate => PPi + AMP + Octadecynoyl-CoA  (cytosol)

492. 3-hydroxyacyl-CoA dehydratase (3-hydroxyhexacosyl-CoA), peroxisomal (rxn09473), EC 4.2.1.17
   H2O + trans-Hexacos-2-enoyl-CoA <=> (S)-3-Hydroxyhexacosyl-CoA  (cytosol)

493. biotin synthase (rxn09531), EC 2.8.1.6
   S + Dethiobiotin => 2 H+ + BIOT  (cytosol)

494. cytosine 5-methyltransferase (rxn09888), EC 2.1.1.37
   S-Adenosyl-L-methionine + Cytosine => S-Adenosyl-homocysteine + H+ + 5-Methylcytosine  (cytosol)

495. dihydroxy-acid dehydratase (2,3-dihydroxy-3-methylpentanoate) (rxn09889), EC 4.2.1.9
   2,3-Dihydroxy-3-methylvalerate => H2O + (R)-2-Oxo-3-methylpentanoate  (cytosol)

496. alpha-amylase (rxn09952), EC 3.2.1.1
   Starch <=> Dextrin  (cytosol)

497. 3-phytase (rxn09991), EC 3.1.3.8
   H2O + Phytate => Phosphate + H+ + Inositol 1,3,4,5,6-pentakisphosphate  (cytosol)

498. xylan 1,4-beta-xylosidase (rxn09995), EC 3.2.1.37
   H2O + 1,4-beta-D-Xylan <=> Xylose  (cytosol)

499. fatty-acid--CoA ligase (Iso-C16:1) (rxn10019), EC 6.2.1.3
   ATP + CoA + Fatty acid (Iso-C16:1) => PPi + AMP + Iso-C16:1 CoA  (cytosol)

500. fatty-acid--CoA ligase (anteiso-C17:1) (rxn10020), EC 6.2.1.3
   ATP + CoA + Fatty acid (Anteiso-C17:1) => PPi + AMP + Anteiso-C17:1 CoA  (cytosol)

501. fatty-acid--CoA ligase (Iso-C17:1) (rxn10021), EC 6.2.1.3
   ATP + CoA + Fatty acid (Iso-C17:1) => PPi + AMP + Iso-C17:1 CoA  (cytosol)

502. dCMP deaminase (CMP) (rxn10054), EC 3.5.4.12
   H2O + CMP + H+ => NH3 + UMP  (cytosol)

503. NAD kinase (GTP) (rxn10056), EC 2.7.1.23
   NAD + GTP => NADP + GDP  (cytosol)

504. NAD kinase (dGTP) (rxn10058), EC 2.7.1.23
   NAD + dGTP => NADP + dGDP  (cytosol)

505. NAD kinase (dTTP) (rxn10060), EC 2.7.1.23
   NAD + TTP => NADP + dTDP  (cytosol)

506. 2,3-diketo-5-methylthio-1-phosphopentane degradation reaction (rxn10075)
   3 H2O + 2,3-diketo5-methylthio-1-phosphopentane => Phosphate + Formate + 7 H+ + 4-methylthio 2-oxobutyrate  (cytosol)

507. cob(I)alamin adenosyltransferase (rxn10091), EC 2.5.1.17
   H2O + ATP + Cbl <=> Phosphate + PPi + Calomide  (cytosol)

508. Phosphatidylglycerol phosphate phosphatase (Ecoli) (rxn10107), EC 3.1.3.27
   H2O + Phosphatidylglycerophosphate => Phosphate + H+ + Phospatidylglycerol (Ecoli)  (cytosol)

509. CDP-glycerol:poly(glycerophosphate) glycerophosphotransferase (rxn10192), EC 2.7.8.12
   45 CDPglycerol + N-Acetyl-beta-D-mannosaminyl-1,4-N-acetyl-D- glucosaminyldiphosphoundecaprenol => 45 CMP + Prenol-45n teichoic acid  (cytosol)

510. Poly(glycerol-phosphate) alpha-glucosyltransferase (rxn10193), EC 2.4.1.52
   45 UDP-glucose + Prenol-45n teichoic acid => 45 UDP + Prenol-45n teichoic acid-glucose substituted  (cytosol)

511. isoheptadecanoyl-phosphatidylserine decarboxylase (rxn10232), EC 4.1.1.65
   CO2 + Diisoheptadecanoylphosphatidylethanolamine => 2 H+ + Diisoheptadecanoylphosphatidylserine  (cytosol)

512. anteisoheptadecanoyl-phosphatidylserine decarboxylase (rxn10233), EC 4.1.1.65
   CO2 + Dianteisoheptadecanoylphosphatidylethanolamine => 2 H+ + Dianteisoheptadecanoylphosphatidylserine  (cytosol)

513. isotetradecanoyl-phosphatidylserine decarboxylase (rxn10234), EC 4.1.1.65
   CO2 + Diisotetradecanoylphosphatidylethanolamine => 2 H+ + Diisotetradecanoylphosphatidylserine  (cytosol)

514. isopentadecanoyl-phosphatidylserine decarboxylase (rxn10235), EC 4.1.1.65
   CO2 + Diisopentadecanoylphosphatidylethanolamine => 2 H+ + Diisopentadecanoylphosphatidylserine  (cytosol)

515. anteisopentadecanoyl-phosphatidylserine decarboxylase (rxn10236), EC 4.1.1.65
   CO2 + Dianteisopentadecanoylphosphatidylethanolamine => 2 H+ + Dianteisopentadecanoylphosphatidylserine  (cytosol)

516. isohexadecanoyl-phosphatidylserine decarboxylase (rxn10237), EC 4.1.1.65
   CO2 + Diisohexadecanoylphosphatidylethanolamine => 2 H+ + Diisohexadecanoylphosphatidylserine  (cytosol)

517. isoheptadecanoyl-Diacylglycerol kinase (rxn10253), EC 2.7.1.107
   ATP + 1,2-Diisoheptadecanoyl-sn-glycerol => ADP + 1,2-diisoheptadecanoyl-sn-glycerol 3-phosphate  (cytosol)

518. anteisoheptadecanoyl-Diacylglycerol kinase (rxn10254), EC 2.7.1.107
   ATP + 1,2-Dianteisoheptadecanoyl-sn-glycerol => ADP + 1,2-dianteisoheptadecanoyl-sn-glycerol 3-phosphate  (cytosol)

519. isotetradecanoyl-Diacylglycerol kinase (rxn10255), EC 2.7.1.107
   ATP + 1,2-Diisotetradecanoyl-sn-glycerol => ADP + 1,2-diisotetradecanoyl-sn-glycerol 3-phosphate  (cytosol)

520. isopentadecanoyl-Diacylglycerol kinase (rxn10256), EC 2.7.1.107
   ATP + 1,2-Diisopentadecanoyl-sn-glycerol => ADP + 1,2-diisopentadecanoyl-sn-glycerol 3-phosphate  (cytosol)

521. anteisopentadecanoyl-Diacylglycerol kinase (rxn10257), EC 2.7.1.107
   ATP + 1,2-Dianteisopentadecanoyl-sn-glycerol => ADP + 1,2-dianteisopentadecanoyl-sn-glycerol 3-phosphate  (cytosol)

522. isohexadecanoyl-Diacylglycerol kinase (rxn10258), EC 2.7.1.107
   ATP + 1,2-Diisohexadecanoyl-sn-glycerol => ADP + 1,2-diisohexadecanoyl-sn-glycerol 3-phosphate  (cytosol)

523. palmitoyl-lipoteichoic acid synthesis (n=24), linked, unsubstituted (rxn10289), EC 2.7.8.12
   24 CDPglycerol + Diglucosyl-1,2 dipalmitoylglycerol => 24 CMP + Palmitoyllipoteichoic acid (n=24), linked, unsubstituted  (cytosol)

524. palmitoyl-lipoteichoic acid synthesis (n=24), linked, glucose substituted (rxn10298), EC 2.4.1.52
   24 UDP-glucose + Palmitoyllipoteichoic acid (n=24), linked, unsubstituted => 24 UDP + Palmitoyllipoteichoic acid (n=24), linked, glucose substituted  (cytosol)

525. myristoyl-lipoteichoic acid synthesis (n=24), linked, unsubstituted (rxn10290), EC 2.7.8.12
   24 CDPglycerol + Diglucosyl-1,2 dimyristoylglycerol => 24 CMP + Myristoyllipoteichoic acid (n=24), linked, unsubstituted  (cytosol)

526. myristoyl-lipoteichoic acid synthesis (n=24), linked, glucose substituted (rxn10299), EC 2.4.1.52
   24 UDP-glucose + Myristoyllipoteichoic acid (n=24), linked, unsubstituted => 24 UDP + Myristoyllipoteichoic acid (n=24), linked, glucose substituted  (cytosol)

527. stearoyl-lipoteichoic acid synthesis (n=24), linked, unsubstituted (rxn10291), EC 2.7.8.12
   24 CDPglycerol + Diglucosyl-1,2 distearoylglycerol => 24 CMP + Stearoyllipoteichoic acid (n=24), linked, unsubstituted  (cytosol)

528. stearoyl-lipoteichoic acid synthesis (n=24), linked, glucose substituted (rxn10300), EC 2.4.1.52
   24 UDP-glucose + Stearoyllipoteichoic acid (n=24), linked, unsubstituted => 24 UDP + Stearoyllipoteichoic acid (n=24), linked, glucose substituted  (cytosol)

529. isoheptadecanoyl-lipoteichoic acid synthesis (n=24), linked, unsubstituted (rxn10292), EC 2.7.8.12
   24 CDPglycerol + Diglucosyl-1,2 diisoheptadecanoylglycerol => 24 CMP + Isoheptadecanoyllipoteichoic acid (n=24), linked, unsubstituted  (cytosol)

530. isoheptadecanoyl-lipoteichoic acid synthesis (n=24), linked, glucose substituted (rxn10301), EC 2.4.1.52
   24 UDP-glucose + Isoheptadecanoyllipoteichoic acid (n=24), linked, unsubstituted => 24 UDP + Isoheptadecanoyllipoteichoic acid (n=24), linked, glucose substituted  (cytosol)

531. anteisoheptadecanoyl-lipoteichoic acid synthesis (n=24), linked, unsubstituted (rxn10293), EC 2.7.8.12
   24 CDPglycerol + Diglucosyl-1,2 dianteisoheptadecanoylglycerol => 24 CMP + Anteisoheptadecanoyllipoteichoic acid (n=24), linked, unsubstituted  (cytosol)

532. anteisoheptadecanoyl-lipoteichoic acid synthesis (n=24), linked, glucose substituted (rxn10302), EC 2.4.1.52
   24 UDP-glucose + Anteisoheptadecanoyllipoteichoic acid (n=24), linked, unsubstituted => 24 UDP + Anteisoheptadecanoyllipoteichoic acid (n=24), linked, glucose substituted  (cytosol)

533. isotetradecanoyl-lipoteichoic acid synthesis (n=24), linked, unsubstituted (rxn10294), EC 2.7.8.12
   24 CDPglycerol + Diglucosyl-1,2 diisotetradecanoylglycerol => 24 CMP + Isotetradecanoyllipoteichoic acid (n=24), linked, unsubstituted  (cytosol)

534. isotetradecanoyl-lipoteichoic acid synthesis (n=24), linked, glucose substituted (rxn10303), EC 2.4.1.52
   24 UDP-glucose + Isotetradecanoyllipoteichoic acid (n=24), linked, unsubstituted => 24 UDP + Isotetradecanoyllipoteichoic acid (n=24), linked, glucose substituted  (cytosol)

535. isopentadecanoyl-lipoteichoic acid synthesis (n=24), linked, unsubstituted (rxn10295), EC 2.7.8.12
   24 CDPglycerol + Diglucosyl-1,2 diisopentadecanoylglycerol => 24 CMP + Isopentadecanoyllipoteichoic acid (n=24), linked, unsubstituted  (cytosol)

536. isopentadecanoyl-lipoteichoic acid synthesis (n=24), linked, glucose substituted (rxn10304), EC 2.4.1.52
   24 UDP-glucose + Isopentadecanoyllipoteichoic acid (n=24), linked, unsubstituted => 24 UDP + Isopentadecanoyllipoteichoic acid (n=24), linked, glucose substituted  (cytosol)

537. anteisopentadecanoyl-lipoteichoic acid synthesis (n=24), linked, unsubstituted (rxn10296), EC 2.7.8.12
   24 CDPglycerol + Diglucosyl-1,2 dianteisopentadecanoylglycerol => 24 CMP + Anteisopentadecanoyllipoteichoic acid (n=24), linked, unsubstituted  (cytosol)

538. anteisopentadecanoyl-lipoteichoic acid synthesis (n=24), linked, glucose substituted (rxn10305), EC 2.4.1.52
   24 UDP-glucose + Anteisopentadecanoyllipoteichoic acid (n=24), linked, unsubstituted => 24 UDP + Anteisopentadecanoyllipoteichoic acid (n=24), linked, glucose substituted  (cytosol)

539. isohexadecanoyl-lipoteichoic acid synthesis (n=24), linked, unsubstituted (rxn10297), EC 2.7.8.12
   24 CDPglycerol + Diglucosyl-1,2 diisohexadecanoylglycerol => 24 CMP + Isohexadecanoyllipoteichoic acid (n=24), linked, unsubstituted  (cytosol)

540. isohexadecanoyl-lipoteichoic acid synthesis (n=24), linked, glucose substituted (rxn10306), EC 2.4.1.52
   24 UDP-glucose + Isohexadecanoyllipoteichoic acid (n=24), linked, unsubstituted => 24 UDP + Isohexadecanoyllipoteichoic acid (n=24), linked, glucose substituted  (cytosol)

541. fatty-acid--CoA ligase (Iso-C14:0) (rxn10404), EC 6.2.1.3
   ATP + CoA + H+ + fa1 => PPi + AMP + Iso-C14:0 CoA  (cytosol)

542. fatty-acid--CoA ligase (anteiso-C15:0) (rxn10405), EC 6.2.1.3
   ATP + CoA + H+ + fa4 => PPi + AMP + Anteiso-C15:0 CoA  (cytosol)

543. fatty-acid--CoA ligase (Iso-C15:0) (rxn10406), EC 6.2.1.3
   ATP + CoA + H+ + fa3 => PPi + AMP + Iso-C15:0 CoA  (cytosol)

544. fatty-acid--CoA ligase (Iso-C16:0) (rxn10407), EC 6.2.1.3
   ATP + CoA + H+ + fa6 => PPi + AMP + Iso-C16:0 CoA  (cytosol)

545. fatty-acid--CoA ligase (anteiso-C17:0) (rxn10408), EC 6.2.1.3
   ATP + CoA + H+ + fa12 => PPi + AMP + Anteiso-C17:0 CoA  (cytosol)

546. fatty-acid--CoA ligase (Iso-C17:0) (rxn10409), EC 6.2.1.3
   ATP + CoA + H+ + fa11 => PPi + AMP + Iso-C17:0 CoA  (cytosol)

547. Ferrochelatase (rxn10790)
   Protoporphyrin + Iron(II) mycobactin T <=> Heme + 2 H+ + mycobactin T  (cytosol)

548. ferrochelatase (rxn12218)
   Fe2+ + Protoporphyrin <=> Heme + 2 H+  (cytosol)

549. Mycobactin Fe transfer (rxn10798)
   Iron(II) mycobactin T <=> Fe2+ + mycobactin T  (cytosol)

550. S-Adenosyl-L-methionine:tRNA (guanine-N1-)-methyltransferase (rxn11548), EC 2.1.1.31
   S-Adenosyl-L-methionine + tRNA guanine => S-Adenosyl-homocysteine + H+ + tRNA containing N1-methylguanine  (cytosol)

551. S-Adenosyl-L-methionine:tRNA (guanine-N7-)-methyltransferase (rxn11550), EC 2.1.1.33
   S-Adenosyl-L-methionine + tRNA guanine => S-Adenosyl-homocysteine + tRNA containing N7-methylguanine  (cytosol)

552. S-Adenosyl-L-methionine:tRNA (guanosine-2'-O-)-methyltransferase (rxn11564), EC 2.1.1.34
   S-Adenosyl-L-methionine + tRNA guanine => S-Adenosyl-homocysteine + H+ + tRNA containing 2'-O-methylguanosine  (cytosol)

553. rxn11599, EC 3.5.2.6
   H2O + Penicillin G => H+ + Benzylpenicilloic acid  (cytosol)

554. 4-(phosphonooxy)threonine:NAD oxidoreductase (rxn11663), EC 1.1.1.262
   NAD + 4-(Phosphonooxy)-threonine <=> NADH + CO2 + 3-Amino-2-oxopropyl phosphate  (cytosol)

555. Plasmenylcholine 2-acylhydrolase (rxn11977), EC 3.1.1.4
   H2O + Plasmenylcholine => Carboxylic acid + H+ + 1-Alkenylglycerophosphocholine  (cytosol)

556. adenine phosphoribosyltransferase (rxn12778), EC 2.4.2.7
   PPi + AICAR <=> PRPP + C04051  (cytosol)

557. Gly-Cys aminopeptidase (rxn12844), EC 3.4.11.2
   H2O + Gly-Cys => Glycine + L-Cysteine  (cytosol)

558. Gly-Leu aminopeptidase (rxn12845), EC 3.4.11.2
   H2O + Gly-Leu => Glycine + L-Leucine  (cytosol)

559. Gly-Phe aminopeptidase (rxn12846), EC 3.4.11.2
   H2O + Gly-Phe => Glycine + L-Phenylalanine  (cytosol)

560. Gly-Try aminopeptidase (rxn12847), EC 3.4.11.2
   H2O + Gly-Tyr => Glycine + L-Tyrosine  (cytosol)

561. Spermidine synthase (rxn13085)
   S-Adenosyl-L-methionine + Putrescine => CO2 + 5-Methylthioadenosine + Spermidine  (cytosol)

562. 3-Hydroxybutyryl-CoA-hydratase (rxn13420)
   H2O + Crotonyl-CoA <=> 3-Hydroxybutyryl-CoA  (cytosol)

563. 3-Hydroxybutyryl-CoA-reductase (rxn13421)
   NAD + 3-Hydroxybutyryl-CoA <=> NADH + H+ + Acetoacetyl-CoA  (cytosol)

564. Peptidoglycan subunit synthesis (rxn13936)
   2 Undecaprenyl-diphospho-N-acetylmuramoyl--N-acetylglucosamine-L-ala-D-glu-meso-2-6-diaminopimeloyl-D-ala-D-ala => 2 H+ + 2 Bactoprenyl diphosphate + two linked disacharide pentapeptide murein units (uncrosslinked, middle of chain)  (cytosol)

565. ATP:N-acetyl-D-hexosamine 1-phosphotransferase (rxn14093), EC 2.7.1.162
   ATP + N-Acetyl-D-hexosamine <=> ADP + N-Acetyl-alpha-D-hexosamine 1-phosphate  (cytosol)

566. [enzyme]-S-sulfanylcysteine:tRNA-uridine sulfurtransferase(ATP-hydrolysing) (rxn14132), EC 2.8.1.4
   ATP + tRNA uridine + C15812 <=> PPi + AMP + C15811 + tRNA containing s2U  (cytosol)

567. GDP-mannose: D-fructose-6-phosphate 2-alpha-D-mannosyltransferase (rxn14357), EC 2.4.1.246
   GDP + Mannosylfructose 6-phosphate => D-fructose-6-phosphate + GDP-mannose  (cytosol)